Betaine biosynthesis via choline pathway in Thiopseudomonas alkaliphila

Class: Amine and polyamine biosynthesis. Proteins placed by automatic annotation (unreviewed entries).

Sub-pathway: betaine from betaine aldehyde
Step 1 of 1: betaine-aldehyde dehydrogenase (EC 1.2.1.8); choline dehydrogenase (EC 1.1.99.1). Genes: betA (AKN88_04910, A0A0K1XD73)
  betaine aldehyde + NAD(+) + H2O = glycine betaine + NADH + 2 H(+) [RHEA:15305]
  choline + A = betaine aldehyde + AH2 [RHEA:17433]
